Oxidative phosphorylation in Desulfobaculum bizertense DSM 18034

Class: Energy metabolism. Proteins placed by automatic annotation (unreviewed entries).

Member: cytochrome-c oxidase (EC 7.1.1.9). Genes: SAMN02745702_00211 (A0A1T4VFT1)
  4 Fe(II)-[cytochrome c] + O2 + 8 H(+)(in) = 4 Fe(III)-[cytochrome c] + 2 H2O + 4 H(+)(out) [RHEA:11436]
